A KEGG organism pathway
Organism: Myotis brandtii (Brandt's bat) (Eukaryotes > Animals > Mammals > Chiroptera)
Genes are placed on KEGG's reference pathway by orthology. The organism may not use every step.

[Reaction sequence 1 (genes listed for only part of it)]
1. 4-Hydroxybenzoate + all-trans-Polyprenyl diphosphate => 4-Hydroxy-3-polyprenylbenzoate. all-trans-Polyprenyl diphosphate + 4-Hydroxybenzoate <=> 4-Hydroxy-3-polyprenylbenzoate + Diphosphate (R05000, EC 2.5.1.39). Catalysed by 4-hydroxybenzoate polyprenyltransferase: COQ2 (102249367).
2. 4-Hydroxy-3-polyprenylbenzoate => 3,4-Dihydroxy-5-polyprenylbenzoate. 4-Hydroxy-3-polyprenylbenzoate + 2 Reduced [2Fe-2S] ferredoxin + Oxygen + 2 H+ <=> 3,4-Dihydroxy-5-polyprenylbenzoate + 2 Oxidized [2Fe-2S] ferredoxin + H2O (R08770, EC 1.14.15.45). Catalysed by 4-hydroxy-3-polyprenylbenzoate 5-hydroxylase / 2-methoxy-6-polyprenylphenol 4-hydroxylase: COQ6 (102263591).
3. 3,4-Dihydroxy-5-polyprenylbenzoate => 3-Methoxy-4-hydroxy-5-polyprenylbenzoate. 3,4-Dihydroxy-5-polyprenylbenzoate + S-Adenosyl-L-methionine <=> 3-Methoxy-4-hydroxy-5-polyprenylbenzoate + S-Adenosyl-L-homocysteine (R08771, EC 2.1.1.114). Catalysed by polyprenyldihydroxybenzoate methyltransferase / 3-demethylubiquinol 3-O-methyltransferase: COQ3 (102240639).
4. 3-Methoxy-4-hydroxy-5-polyprenylbenzoate => 2-Polyprenyl-6-methoxyphenol. 3-Methoxy-4-hydroxy-5-polyprenylbenzoate <=> 2-Polyprenyl-6-methoxyphenol + CO2 (R08772, EC 4.1.1.130). Catalysed by 4-hydroxy-3-methoxy-5-polyprenylbenzoate decarboxylase: COQ4 (102255041).
5. 2-Polyprenyl-6-methoxyphenol => 2-Methoxy-6-all-trans-polyprenyl-1,4-benzoquinol. 2-Polyprenyl-6-methoxyphenol + 2 Reduced [2Fe-2S] ferredoxin + Oxygen + 2 H+ <=> 2-Methoxy-6-all-trans-polyprenyl-1,4-benzoquinol + 2 Oxidized [2Fe-2S] ferredoxin + H2O (R13426, EC 1.14.15.46). Catalysed by 4-hydroxy-3-polyprenylbenzoate 5-hydroxylase / 2-methoxy-6-polyprenylphenol 4-hydroxylase: COQ6.
6. 2-Methoxy-6-all-trans-polyprenyl-1,4-benzoquinol => 5-Methoxy-2-methyl-3-(all-trans-polyprenyl)benzene-1,4-diol. S-Adenosyl-L-methionine + 2-Methoxy-6-all-trans-polyprenyl-1,4-benzoquinol <=> S-Adenosyl-L-homocysteine + 5-Methoxy-2-methyl-3-(all-trans-polyprenyl)benzene-1,4-diol (R09737, EC 2.1.1.201). Catalysed by 2-methoxy-6-polyprenyl-1,4-benzoquinol methylase: COQ5 (102253169).
7. 5-Methoxy-2-methyl-3-(all-trans-polyprenyl)benzene-1,4-diol <=> 2-Polyprenyl-3-methyl-6-methoxy-1,4-benzoquinone. Reaction R13456. No gene is listed for this step.
8. 2-Polyprenyl-3-methyl-6-methoxy-1,4-benzoquinone => 2-Polyprenyl-3-methyl-5-hydroxy-6-methoxy-1,4-benzoquinone. 2-Polyprenyl-3-methyl-6-methoxy-1,4-benzoquinone + NADH + Oxygen <=> 2-Polyprenyl-3-methyl-5-hydroxy-6-methoxy-1,4-benzoquinone + NAD+ + H2O (R13408, EC 1.14.13.253). Catalysed by 3-demethoxyubiquinone 3-hydroxylase (NADH): COQ7 (102250037).
9. 2-Polyprenyl-3-methyl-5-hydroxy-6-methoxy-1,4-benzoquinone <=> Ubiquinone. 2-Polyprenyl-3-methyl-5-hydroxy-6-methoxy-1,4-benzoquinone + S-Adenosyl-L-methionine <=> Ubiquinone + S-Adenosyl-L-homocysteine (R08781, EC 2.1.1.64). Catalysed by polyprenyldihydroxybenzoate methyltransferase / 3-demethylubiquinol 3-O-methyltransferase: COQ3.

[Further reactions]
* 5-Methoxy-2-methyl-3-(all-trans-polyprenyl)benzene-1,4-diol => 3-Demethylubiquinol. 5-Methoxy-2-methyl-3-(all-trans-polyprenyl)benzene-1,4-diol + Reduced acceptor + Oxygen <=> 3-Demethylubiquinol + Acceptor + H2O (R12067, EC 1.14.99.60). Catalysed by 3-demethoxyubiquinol 3-hydroxylase: COQ7.
* Phylloquinol => Vitamin K1 epoxide. Gla protein + Vitamin K1 epoxide + H2O <=> Gla protein precursor + Phylloquinol + CO2 + Oxygen (R05144, EC 4.1.1.90). Catalysed by vitamin K-dependent gamma-carboxylase: GGCX (102242720).
* Vitamin K1 epoxide => Phylloquinone. Phylloquinone + Oxidized dithiothreitol + H2O <=> Vitamin K1 epoxide + Dithiothreitol (R03511, EC 1.17.4.4). Catalysed by vitamin-K-epoxide reductase (warfarin-sensitive): 102239240, VKORC1 (102239782), VKORC1L1 (102255608), 102259131.
* Phylloquinone => Phylloquinol. Phylloquinone + NADH + H+ <=> Phylloquinol + NAD+ (R03816, EC 1.6.5.2). Catalysed by NAD(P)H dehydrogenase (quinone): 102263686, NQO1 (102263995).
* Links 2-Polyprenyl-3-methyl-6-methoxy-1,4-benzoquinone and 2-Polyprenyl-3-methyl-5-hydroxy-6-methoxy-1,4-benzoquinone. 2-Polyprenyl-3-methyl-6-methoxy-1,4-benzoquinone + Reduced acceptor + Oxygen <=> 2-Polyprenyl-3-methyl-5-hydroxy-6-methoxy-1,4-benzoquinone + Acceptor + H2O (R08775, EC 1.14.13.-). Catalysed by 3-demethoxyubiquinol 3-hydroxylase: COQ7.
* Menaquinol => 2,3-Epoxymenaquinone. 2,3-Epoxymenaquinone + Gla protein + H2O <=> Menaquinol + Gla protein precursor + CO2 + Oxygen (R09991, EC 4.1.1.90). Catalysed by vitamin K-dependent gamma-carboxylase: GGCX.
* 2,3-Epoxymenaquinone => Menaquinone. 2,3-Epoxymenaquinone + Dithiothreitol <=> Menaquinone + Oxidized dithiothreitol + H2O (R09992, EC 1.17.4.4). Catalysed by vitamin-K-epoxide reductase (warfarin-sensitive): 102239240, VKORC1, VKORC1L1, 102259131.
* Menaquinone => Menaquinol. Menaquinone + H+ + NADH <=> Menaquinol + NAD+ (R02964, EC 1.6.5.2). Catalysed by NAD(P)H dehydrogenase (quinone): 102263686, NQO1.
* L-Tyrosine => 3-(4-Hydroxyphenyl)pyruvate. L-Tyrosine + 2-Oxoglutarate <=> 3-(4-Hydroxyphenyl)pyruvate + L-Glutamate (R00734, EC 2.6.1.5). Catalysed by tyrosine aminotransferase: TAT (102255659).
* 3-(4-Hydroxyphenyl)pyruvate => Homogentisate. 3-(4-Hydroxyphenyl)pyruvate + Oxygen <=> Homogentisate + CO2 (R02521, EC 1.13.11.27). Catalysed by 4-hydroxyphenylpyruvate dioxygenase: HPD (102255811).
* 2-Hexaprenyl-3-methyl-5-hydroxy-6-methoxy-1,4-benzoquinone => Ubiquinone. 2-Hexaprenyl-3-methyl-5-hydroxy-6-methoxy-1,4-benzoquinone + S-Adenosyl-L-methionine <=> Ubiquinone-6 + S-Adenosyl-L-homocysteine (R02175, EC 2.1.1.64). Catalysed by polyprenyldihydroxybenzoate methyltransferase / 3-demethylubiquinol 3-O-methyltransferase: COQ3.
* S-Adenosyl-L-methionine + 3-Demethylubiquinone-9 <=> S-Adenosyl-L-homocysteine + Ubiquinone-9 (R07235, EC 2.1.1.64). Catalysed by polyprenyldihydroxybenzoate methyltransferase / 3-demethylubiquinol 3-O-methyltransferase: COQ3.
* 2-Polyprenyl-6-methoxyphenol + Oxygen <=> 2-Polyprenyl-6-methoxy-1,4-benzoquinone + H2O (R08773, EC 1.14.13.-). Catalysed by 4-hydroxy-3-polyprenylbenzoate 5-hydroxylase / 2-methoxy-6-polyprenylphenol 4-hydroxylase: COQ6.
* 2-Polyprenyl-6-methoxy-1,4-benzoquinone + S-Adenosyl-L-methionine <=> 2-Polyprenyl-3-methyl-6-methoxy-1,4-benzoquinone + S-Adenosyl-L-homocysteine (R08774). Catalysed by 2-methoxy-6-polyprenyl-1,4-benzoquinol methylase: COQ5.

Name of this pathway: Ubiquinone and other terpenoid-quinone biosynthesis - Myotis brandtii (Brandt's bat)
KEGG pathway myb00130
Class: Metabolism > Metabolism of cofactors and vitamins

[Modules complete in this genome]
* Ubiquinone biosynthesis, eukaryotes, 4-hydroxybenzoate + polyprenyl-PP => ubiquinone (M00128)
